Pathway: Fructose and mannose metabolism - Thermoanaerobacter sp. X514
KEGG pathway tex00051
Organism: Thermoanaerobacter sp. X514 (Prokaryotes > Bacteria > Clostridia > Thermoanaerobacter)
Genes are placed on KEGG's reference pathway by orthology. The organism may not use every step.
Class: Metabolism > Carbohydrate metabolism

GDP-Man biosynthesis, Fru-6P => GDP-Man (module M01000, complete in this genome)
(1) D-Fructose 6-phosphate <=> D-Mannose 6-phosphate. D-Mannose 6-phosphate <=> D-Fructose 6-phosphate (R00772, EC 5.3.1.8). Catalysed by mannose-6-phosphate isomerase: Teth514_1319.
(2) D-Mannose 6-phosphate <=> D-Mannose 1-phosphate (R01818, EC 5.4.2.8). Catalysed by phosphomannomutase / phosphoglucomutase: Teth514_2238; mannose-1-phosphate guanylyltransferase / phosphomannomutase: Teth514_1013.
(3) D-Mannose 1-phosphate => GDP-mannose. GTP + D-Mannose 1-phosphate <=> Diphosphate + GDP-mannose (R00885, EC 2.7.7.13). Catalysed by mannose-1-phosphate guanylyltransferase: Teth514_1787; mannose-1-phosphate guanylyltransferase: Teth514_2275; mannose-1-phosphate guanylyltransferase / phosphomannomutase: Teth514_1013.

Further reactions
D-Fructose => D-Fructose 6-phosphate. ATP + D-Fructose <=> ADP + D-Fructose 6-phosphate (R00760, EC 2.7.1.4). Catalysed by fructokinase: Teth514_1119.
D-Fructose 6-phosphate => D-Fructose 1,6-bisphosphate. ATP + D-Fructose 6-phosphate <=> ADP + D-Fructose 1,6-bisphosphate (R00756, EC 2.7.1.11). Catalysed by 6-phosphofructokinase 1: Teth514_1194; ATP-dependent phosphofructokinase / diphosphate-dependent phosphofructokinase: Teth514_0971.
D-Fructose 6-phosphate <=> D-Fructose 1,6-bisphosphate. Diphosphate + D-Fructose 6-phosphate <=> Orthophosphate + D-Fructose 1,6-bisphosphate (R00764, EC 2.7.1.90). Catalysed by ATP-dependent phosphofructokinase / diphosphate-dependent phosphofructokinase: Teth514_0971.
D-Fructose 1,6-bisphosphate <=> D-Glyceraldehyde 3-phosphate. D-Fructose 1,6-bisphosphate <=> Glycerone phosphate + D-Glyceraldehyde 3-phosphate (R01068, EC 4.1.2.13). Catalysed by fructose-bisphosphate aldolase, class II: Teth514_1918, Teth514_0088.
D-Glyceraldehyde 3-phosphate <=> Glycerone phosphate (R01015, EC 5.3.1.1). Catalysed by triosephosphate isomerase (TIM): Teth514_1308.
D-Fructose 1-phosphate <=> Glycerone phosphate + D-Glyceraldehyde (R02568, EC 4.1.2.13). Catalysed by fructose-bisphosphate aldolase, class II: Teth514_1918, Teth514_0088.
D-Fructose 1-phosphate => D-Fructose 1,6-bisphosphate. ATP + D-Fructose 1-phosphate <=> ADP + D-Fructose 1,6-bisphosphate (R13203, EC 2.7.1.56). Catalysed by 1-phosphofructokinase: Teth514_0576.
D-Fructose => D-Fructose 1-phosphate. Protein N(pi)-phospho-L-histidine + D-Fructose <=> Protein histidine + D-Fructose 1-phosphate (R03232, EC 2.7.1.202). Catalysed by fructose PTS system EIIA component: Teth514_0824; fructose PTS system EIIBC or EIIC component: Teth514_0825, Teth514_0578.
D-Mannose => D-Mannose 6-phosphate. Protein N(pi)-phospho-L-histidine + D-Mannose <=> Protein histidine + D-Mannose 6-phosphate (R02630, EC 2.7.1.191). Catalysed by mannose PTS system EIIA component: Teth514_0132; mannose PTS system EIID component: Teth514_0134.
alpha-D-Glucose <=> D-Fructose (R00878, EC 5.3.1.5). Catalysed by xylose isomerase: Teth514_0153.
L-Fuculose 1-phosphate => (S)-Lactaldehyde + Glycerone phosphate. L-Fuculose 1-phosphate <=> Glycerone phosphate + (S)-Lactaldehyde (R02262, EC 4.1.2.17). Catalysed by L-fuculose-phosphate aldolase: Teth514_1884.
D-Allose 6-phosphate <=> D-Allulose 6-phosphate (R09030, EC 5.3.1.6). Catalysed by ribose 5-phosphate isomerase B: Teth514_0098, Teth514_1922.
D-Mannitol 1-phosphate <=> D-Fructose 6-phosphate. D-Mannitol 1-phosphate + NAD+ <=> D-Fructose 6-phosphate + NADH + H+ (R00758, EC 1.1.1.17). Catalysed by mannitol-1-phosphate 5-dehydrogenase: Teth514_0271.
Mannitol => D-Mannitol 1-phosphate. Protein N(pi)-phospho-L-histidine + Mannitol <=> Protein histidine + D-Mannitol 1-phosphate (R02704, EC 2.7.1.197). Catalysed by mannitol PTS system EIIA component: Teth514_0270; mannitol PTS system EIICBA or EIICB component: Teth514_0268.

Modules complete in this genome
GDP-Man biosynthesis, Fru-6P => GDP-Man (M01000)
